Organism: Tridacna crocea. Proteins placed by automatic annotation (unreviewed entries).

Member: cytochrome-c oxidase (EC 7.1.1.9). Genes: COI (A7YJX3)
  4 Fe(II)-[cytochrome c] + O2 + 8 H(+)(in) = 4 Fe(III)-[cytochrome c] + 2 H2O + 4 H(+)(out) [RHEA:11436]

Pathway: oxidative phosphorylation (energy metabolism) in Tridacna crocea.
